A KEGG organism pathway
Organism: Falco rusticolus (gyrfalcon) (Eukaryotes > Animals > Birds > Falconiformes)
Derived from the reference map by orthology, which does not show that the pathway is active here.
Only part of this genome's gene assignments is listed here.

Genes
ATP1B1 (119148046): sodium/potassium-transporting ATPase subunit beta [K01540]
ATP1B3 (119156648): sodium/potassium-transporting ATPase subunit beta [K01540]
ATP1B4 (119157294): sodium/potassium-transporting ATPase subunit beta [K01540]
FMN2 (119150320): formin-2 [K02184]
DAAM1 (119151156): dishevelled associated activator of morphogenesis [K04512]
DAAM2 (119156198): dishevelled associated activator of morphogenesis [K04512]
DCN (119148887): decorin [K04660]
LAMA1 (119145395): laminin, alpha 1/2 [K05637]
LAMA2 (119150249): laminin, alpha 1/2 [K05637]
ACTB (119147697): actin beta/gamma 1 [K05692]
119151611: actin beta/gamma 1 [K05692]
ACTG1 (119155426): actin beta/gamma 1 [K05692]
VCL (119153314): vinculin [K05700]
FN1 (119151982): fibronectin 1 [K05717]
ITGB1 (119146355): integrin beta 1 [K05719]
MYL1 (119152398): myosin light chain 1 [K05738]
DIAPH2 (119157194): protein diaphanous homolog 2 isoform X1 [K05741]
DIAPH3 (119143047): diaphanous 3 [K05745]
SPTAN1 (119154013): spectrin alpha, non-erythrocytic (fodrin) [K06114]
SPTBN5 (119150793): spectrin beta, non-erythrocytic 1/4/5 [K06115]
SPTBN1 (119155908): spectrin beta, non-erythrocytic 1/4/5 [K06115]
COL1A2 (119146919): collagen type I alpha [K06236]
COL1A1 (119158853): collagen type I alpha [K06236]
COL4A2 (119142621): collagen type IV alpha [K06237]
COL4A1 (119142622): collagen type IV alpha [K06237]
COL4A3 (119156422): collagen type IV alpha [K06237]
COL4A4 (119156429): collagen type IV alpha [K06237]
COL4A6 (119157232): collagen type IV alpha [K06237]
COL4A5 (119157233): collagen type IV alpha [K06237]
COL6A1 (119152006): collagen type VI alpha [K06238]
COL6A2 (119152233): collagen type VI alpha [K06238]
COL6A3 (119152258): collagen type VI alpha [K06238]
AGRN (119145048): agrin [K06254]
HSPG2 (119144391): basement membrane-specific heparan sulfate proteoglycan core protein [K06255]
SDC1 (119149736): syndecan 1 [K06257]
ZYX (119148110): zyxin [K06273]
ITGA2B (119158958): integrin alpha 2B [K06476]
ITGA1 (119141913): integrin alpha 1 [K06480]
ITGA2 (119141349): integrin alpha 2 [K06481]
ITGA3 (119158940): integrin alpha 3 [K06482]
ITGA4 (119152023): integrin alpha 4 [K06483]
ITGA6 (119152184): integrin alpha 6 [K06485]
ITGAV (119152194): integrin alpha V [K06487]
ITGB3 (119158891): integrin beta 3 [K06493]
ITGB4 (119157428): integrin beta 4 [K06525]
ITGA8 (119147254): integrin alpha 8 [K06584]
ITGA9 (119146803): integrin alpha 9 [K06585]
ITGA10 (119140227): integrin alpha 10 [K06586]
ITGA11 (119151017): integrin alpha 11 [K06587]
ITGB5 (119152517): integrin beta 5 [K06588]
ITGB6 (119152392): integrin beta 6 [K06589]
ITGB8 (119145816): integrin beta 8 [K06591]
FBN1 (119151341): fibrillin 1 [K06825]
NID1 (119150048): nidogen (entactin) [K06826]
NID2 (119150773): nidogen (entactin) [K06826]
DES (119152824): desmin [K07610]
COL9A2 (119145670): collagen type IX alpha [K08131]
COL9A1 (119150097): collagen type IX alpha [K08131]
COL9A3 (119154313): collagen type IX alpha [K08131]
CAPN3 (119150740): calpain-3 [K08573; EC 3.4.22.54]
ANK3 (119153133): ankyrin-3 [K09259]
TPM3 (119140036): tropomyosin 3 [K09290]
CSRP2 (119149163): cysteine and glycine-rich protein [K09377]
CSRP3 (119154551): cysteine and glycine-rich protein [K09377]
CSRP1 (119158552): cysteine and glycine-rich protein [K09377]
JUP (119158800): junction plakoglobin [K10056]
119142516: myosin regulatory light chain 2 [K10351]
MYH11 (119147100): myosin heavy chain 9/10/11/14 [K10352]
MYH9 (119148134): myosin heavy chain 9/10/11/14 [K10352]
MYH10 (119157937): myosin heavy chain 9/10/11/14 [K10352]
ACTA1 (119150385): actin, alpha skeletal muscle [K10354]
CAPZA2 (119148600): F-actin-capping protein subunit alpha [K10364]
CAPZA1 (119158363): F-actin-capping protein subunit alpha [K10364]
CAPZB (119144212): F-actin-capping protein subunit beta [K10365]
DMD (119143105): dystrophin [K10366]
TNNI1 (119158490): troponin I, slow skeletal muscle [K10371]
TPM4 (119147332): tropomyosin 4 [K10375]
DSP (119145220): desmoplakin [K10381]
PLEC (119144056): plectin [K10388]
TRIM63 (119144081): E3 ubiquitin-protein ligase TRIM63 isoform X1 [K10655; EC 2.3.2.27]
TNNC2 (119154516): troponin C, skeletal muscle [K12042]
TNNI2 (119154662): troponin I, fast skeletal muscle [K12043]
TNNT2 (119158475): troponin T, cardiac muscle [K12045]
ACTC1 (119151476): actin, alpha cardiac muscle [K12314]
MYBPC1 (119149229): myosin-binding protein C, slow-type [K12557]
SGCD (119152754): delta-sarcoglycan [K12563]
SGCG (119142637): gamma-sarcoglycan [K12564]
MYBPC3 (119151791): myosin-binding protein C, cardiac-type [K12568]
MYL3 (119147648): myosin light chain 3 [K12749]
MYL4 (119158823): myosin light chain 4 [K12750]
MYL9 (119154296): myosin regulatory light chain 9 [K12755]
SDC3 (119145498): syndecan 3 [K16337]
SDC4 (119154684): syndecan 4 [K16338]
THBS1 (119151515): thrombospondin 1 [K16857]
FBLN2 (119147487): fibulin 1/2 [K17307]
FBLN1 (119148211): fibulin 1/2 [K17307]
OBSCN (119145923): obscurin-RhoGEF [K17531; EC 2.7.11.1]
119142048: myosin heavy chain 6/7 [K17751]
SYNE1 (119149957): nesprin-1 [K19326]
LBR (119156054): Delta14-sterol reductase (lamin-B receptor) [K19532; EC 1.3.1.70]
MYOT (119152972): myotilin [K19875]
TCAP (119158870): telethonin [K19879]
ACTN2 (119150308): actinin alpha 2/3 [K21073]
ANKRD1 (119153440): ankyrin repeat domain-containing protein 1 [K21433]
SYNE3 (119151183): nesprin-3 [K21761]
MYPN (119153509): myopalladin [K22028]
SSPN (119149293): sarcospan [K22194]
FBN2 (119141499): fibrillin 2/3 [K23342]
FBN3 (119147615): fibrillin 2/3 [K23342]
FMNL2 (119152460): formic-like protein [K23957]
FMNL1 (119159064): formic-like protein [K23957]
FMNL3 (119159134): formic-like protein [K23957]
119150851: inverted formin-2 [K23958]
SNTA1 (119154954): alpha-syntrophin [K24063]
SYNPO2 (119151006): synaptopodin-2 [K24066]
119153789: myosin-13 [K24220]
119157791: myosin heavy chain, skeletal muscle, adult-like [K24220]
MYBPH (119158525): myosin-binding protein H [K24494]
DTNA (119144738): dystrobrevin alpha [K26998]
SGCE (119147851): epsilon-sarcoglycan [K27061]
XIRP1 (119147692): xin actin-binding repeat-containing protein [K27381]
FLNC (119149446): filamin-C [K27393]
TMEM43 (119147627): transmembrane protein 43 [K27488]

This pathway is Cytoskeleton in muscle cells - Falco rusticolus (gyrfalcon).
KEGG pathway frs04820
Class: Cellular Processes > Cell motility
